Pathway: Selenocompound metabolism - Tessaracoccus flavus
KEGG pathway tfl00450
Organism: Tessaracoccus flavus (Prokaryotes > Bacteria > Actinomycetota > Tessaracoccus)
The steps and any description are KEGG's general ones. This genome's genes are matched to them by orthology.
Class: Metabolism > Metabolism of other amino acids

[Reactions]
L-Selenocysteine => L-Alanine + Hydrogen selenide. L-Selenocysteine + Reduced acceptor <=> Hydrogen selenide + L-Alanine + Acceptor (R03599, EC 4.4.1.16). Catalysed by cysteine desulfurase / selenocysteine lyase: RPIT_04360.
Selenate => Adenylyl selenate. ATP + Selenate <=> Diphosphate + Adenylyl selenate (R04929, EC 2.7.7.4). Catalysed by sulfate adenylyltransferase subunit 1: RPIT_00015; sulfate adenylyltransferase subunit 2: RPIT_00010.
L-Selenocysteine => L-Selenocystathionine. O-Phosphorylhomoserine + L-Selenocysteine <=> L-Selenocystathionine + Orthophosphate (R04944, EC 2.5.1.48). Catalysed by cystathionine gamma-synthase: RPIT_11240.
L-Selenocystathionine => Selenohomocysteine. L-Selenocystathionine + H2O <=> Selenohomocysteine + Ammonia + Pyruvate (R04941, EC 4.4.1.13). Catalysed by cysteine-S-conjugate beta-lyase: RPIT_12190.
Selenohomocysteine => L-Selenomethionine. Selenohomocysteine + 5-Methyltetrahydropteroyltri-L-glutamate <=> L-Selenomethionine + Tetrahydropteroyltri-L-glutamate (R09365, EC 2.1.1.13). Catalysed by 5-methyltetrahydrofolate--homocysteine methyltransferase: RPIT_06120.
L-Selenomethionine => Selenomethionyl-tRNA(Met). ATP + L-Selenomethionine + tRNA(Met) <=> AMP + Diphosphate + Selenomethionyl-tRNA(Met) (R04773, EC 6.1.1.10). Catalysed by methionyl-tRNA synthetase: RPIT_09730.
L-Selenocysteine => L-Selenocystathionine. O-Succinyl-L-homoserine + L-Selenocysteine <=> L-Selenocystathionine + Succinate (R04946, EC 2.5.1.48). Catalysed by cystathionine gamma-synthase: RPIT_11240.
Selenite => Hydrogen selenide. Hydrogen selenide + 3 NADP+ + 3 H2O <=> Selenite + 3 NADPH + 5 H+ (R03596, EC 1.8.1.9). Catalysed by thioredoxin reductase (NADPH): RPIT_13530.
Methylselenic acid => Methaneselenol. 2 NADPH + 2 H+ + Methylselenic acid <=> 2 NADP+ + 2 H2O + Methaneselenol (R09372, EC 1.8.1.9). Catalysed by thioredoxin reductase (NADPH): RPIT_13530.
